Path2Models BMID000000140771: Pyrimidine metabolism
Organism: Acinetobacter sp. (strain ADP1)
60 reactions and 75 genes.
The model assigns no subsystems; reactions are grouped by the KEGG pathway of their KEGG reaction, so a group may be only a fragment of its pathway. Arrows are two-way because the pipeline did not curate directions.

- UDP + ADP <-> ATP + UMP(2-) in the intracellular. ATP:UMP phosphotransferase (EC 2.7.4.14, 2.7.4.22, 2.7.4.25, 2.7.4.4), encoded by pyrH or cmk or MetaCyc_GJVV_1301_MONOMER or MetaCyc_GJVV_2201_MONOMER.
- uracil + 5-phosphoribosyl diphosphate <-> diphosphate(3-) + UMP(2-) in the intracellular. UMP:diphosphate phospho-alpha-D-ribosyltransferase (EC 2.4.2.9), encoded by upp or MetaCyc_GJVV_695_MONOMER.
- orotate + 5-phosphoribosyl diphosphate <-> diphosphate(3-) + orotidine 5'-phosphate(3-) in the intracellular. Orotidine-5'-phosphate:diphosphate phospho-alpha-D-ribosyl-transferase (EC 2.4.2.10), encoded by pyrE or MetaCyc_GJVV_3261_MONOMER.
- H(+) + orotidine 5'-phosphate(3-) <-> CO(2) + UMP(2-) in the intracellular. orotidine-5'-phosphate carboxy-lyase (UMP-forming) (EC 4.1.1.23), encoded by pyrF or MetaCyc_GJVV_2194_MONOMER.
- H2O + UMP(2-) <-> uridine + phosphate in the intracellular. Uridine 5'-monophosphate phosphohydrolase (EC 3.1.3.1, 3.1.3.2, 3.1.3.25, 3.1.3.31, 3.1.3.5, 3.1.4.16), encoded by ACIAD_RS00065 or surE.
- H(+) + uridine + GTP <-> H(+) + GDP(2-) + UMP(2-) in the intracellular. GTP:uridine 5'-phosphotransferase (EC 2.7.1.48), no gene assigned.
- H(+) + cytidine + GTP <-> H(+) + GDP(2-) + CMP in the intracellular. GTP:cytidine 5'-phosphotransferase (EC 2.7.1.-, 2.7.1.48), no gene assigned.
- H(+) + diphosphate(3-) + UMP(2-) <-> UTP (3-) + H2O in the intracellular. Uridine triphosphate pyrophosphohydrolase (EC 3.1.3.31, 3.1.4.1, 3.6.1.19, 3.6.1.23, 3.6.1.8, 3.6.1.9), encoded by rdgB.
- diphosphate(3-) + A 3'-phosphopolynucleotide <-> UTP (3-) + A 3'-phosphopolynucleotide in the intracellular. UTP:RNA uridylyltransferase (EC 2.7.7.48, 2.7.7.52, 2.7.7.6), encoded by rpoB or rpoC or ACIAD_RS14470 or rpoZ.
- UDP + A 3'-phosphopolynucleotide <-> A 3'-phosphopolynucleotide + phosphate in the intracellular. polyribonucleotide:phosphate uridylyltransferase (EC 2.7.7.8), encoded by pnp.
- A 3'-phosphopolynucleotide + CTP(3-) <-> diphosphate(3-) + A 3'-phosphopolynucleotide in the intracellular. CTP:RNA cytidylyltransferase (DNA-directed) (EC 2.7.7.48, 2.7.7.6), encoded by rpoB or rpoC or ACIAD_RS14470 or rpoZ.
- CDP + A 3'-phosphopolynucleotide <-> A 3'-phosphopolynucleotide + phosphate in the intracellular. polyribonucleotide:phosphate cytidylyltransferase (EC 2.7.7.8), encoded by pnp.
- diphosphate(3-) + DNA <-> dCTP(3-) + DNA in the intracellular. Deoxycytidine triphosphate:DNA deoxynucleotidyltransferase (DNA-directed) (EC 2.7.7.7), encoded by dnaN or ACIAD_RS01190 or dnaQ or ACIAD_RS09070 or dnaE or ACIAD_RS10800 or polA or holA.
- H(+) + ATP + dCDP <-> dCTP(3-) + ADP in the intracellular. ATP:dCDP phosphotransferase (EC 2.7.4.6), encoded by ndk or MetaCyc_GJVV_518_MONOMER.
- H(+) + H2O + dCTP(3-) <-> NH4(+) + dUTP(3-) in the intracellular. dCTP aminohydrolase (EC 3.5.4.13, 3.5.4.14), encoded by dcd or MetaCyc_GJVV_724_MONOMER.
- H2O + dUTP(3-) <-> H(+) + diphosphate(3-) + dUMP in the intracellular. dUTP nucleotidohydrolase (EC 3.6.1.19, 3.6.1.23), encoded by dut or rdgB or MetaCyc_GJVV_849_MONOMER.
- dUDP + ADP <-> dUMP + ATP in the intracellular. ATP:dUMP phosphotransferase (EC 2.7.4.14, 2.7.4.22, 2.7.4.25, 2.7.4.4, 2.7.4.9, 2.7.4.-), encoded by tmk.
- (6R)-5,10-methylenetetrahydrofolate + dUMP <-> dTMP + dihydrofolate(2-) in the intracellular. 5,10-Methylenetetrahydrofolate:dUMP C-methyltransferase (EC 2.1.1.45), encoded by thyA or MetaCyc_GJVV_478_MONOMER.
- dTDP + ADP <-> dTMP + ATP in the intracellular. ATP:dTMP phosphotransferase (EC 2.7.4.12, 2.7.4.9), encoded by tmk or MetaCyc_GJVV_2410_MONOMER.
- H2O + dTMP <-> thymidine + phosphate in the intracellular. Thymidylate 5'-phosphohydrolase (EC 3.1.3.35, 3.1.3.5), encoded by ACIAD_RS00065 or surE.
- H(+) + dTMP + ADP <-> ATP + thymidine in the intracellular. ATP:thymidine 5'-phosphotransferase (EC 2.7.1.21), no gene assigned.
- thymidine + phosphate <-> thymine + 2-deoxy-alpha-D-ribose 1-phosphate(2-) in the intracellular. thymidine:phosphate deoxy-alpha-D-ribosyltransferase (EC 2.4.2.2, 2.4.2.4), no gene assigned.
- diphosphate(3-) + DNA <-> dTTP(3-) + DNA in the intracellular. deoxythymidine triphosphate:DNA deoxynucleotidyltransferase (DNA-directed) (EC 2.7.7.7), encoded by dnaN or ACIAD_RS01190 or dnaQ or ACIAD_RS09070 or dnaE or ACIAD_RS10800 or polA or holA.
- H(+) + dTDP + ATP <-> dTTP(3-) + ADP in the intracellular. ATP:dTDP phosphotransferase (EC 2.7.4.6), encoded by ndk or MetaCyc_GJVV_518_MONOMER.
- H(+) + ATP + dUDP <-> dUTP(3-) + ADP in the intracellular. ATP:dUDP phosphotransferase (EC 2.7.4.6), encoded by ndk or MetaCyc_GJVV_518_MONOMER.
- H(+) + H2O + CTP(3-) <-> UTP (3-) + NH4(+) in the intracellular. CTP aminohydrolase (EC 3.5.4.13), encoded by dcd.
- 2 H(+) + CTP(3-) + ADP + phosphate <-> UTP (3-) + NH4(+) + ATP in the intracellular. UTP:ammonia ligase (ADP-forming) (EC 6.3.4.2), encoded by ACIAD_RS09220.
- H(+) + H2O + (Z)-3-aminoacrylate <-> NH4(+) + 3-oxopropanoate in the intracellular. R09983 (EC 3.5.1.-), encoded by rutD.
- H(+) + H2O + cytosine <-> NH4(+) + uracil in the intracellular. Cytosine aminohydrolase (EC 3.5.4.1), encoded by MetaCyc_GJVV_133_MONOMER.
- H(+) + H2O + cytidine <-> NH4(+) + uridine in the intracellular. Cytidine aminohydrolase (EC 3.5.4.5), no gene assigned.
- uridine + phosphate <-> uracil + alpha-D-ribose 1-phosphate(2-) in the intracellular. Uridine:phosphate alpha-D-ribosyltransferase (EC 2.4.2.2, 2.4.2.3), no gene assigned.
- H(+) + (Z)-3-ureidoacrylate peracid + flavin mononucleotide <-> uracil + FMNH2 + dioxygen in the intracellular. uracil,FMNH2:oxygen oxidoreductase (uracil hydroxylating, ring-opening) (EC 1.14.99.46), encoded by rutA or rutF or ACIAD_RS15925.
- H2O + pseudouridine 5'-phosphate(2-) <-> uracil + D-ribose 5-phosphate in the intracellular. uracil hydro-lyase (adding D-ribose 5-phosphate;pseudouridine-5'-phosphate-forming) (EC 3.2.-.-, 4.2.1.70), encoded by MetaCyc_GJVV_417_MONOMER or MetaCyc_GJVV_670_MONOMER or MetaCyc_GJVV_812_MONOMER or MetaCyc_GJVV_1123_MONOMER or MetaCyc_GJVV_1137_MONOMER or MetaCyc_GJVV_2229_MONOMER or MetaCyc_GJVV_2232_MONOMER or MetaCyc_GJVV_2685_MONOMER or MetaCyc_GJVV_3066_MONOMER.
- H(+) + ADP + UMP(2-) <-> uridine + ATP in the intracellular. ATP:uridine 5'-phosphotransferase (EC 2.7.1.48), no gene assigned.
- H(+) + UDP + ATP <-> UTP (3-) + ADP in the intracellular. ATP:UDP phosphotransferase (EC 2.7.4.6), encoded by ndk or MetaCyc_GJVV_518_MONOMER.
- 2 H(+) + CTP(3-) + ADP + L-glutamate + phosphate <-> UTP (3-) + H2O + ATP + L-glutamine zwitterion in the intracellular. UTP:L-glutamine amido-ligase (ADP-forming) (EC 6.3.4.2), encoded by ACIAD_RS09220 or MetaCyc_GJVV_1897_MONOMER.
- H2O + 2 ATP + L-glutamine zwitterion + bicarbonate <-> 2 H(+) + carbamoyl phosphate(2-) + 2 ADP + L-glutamate + phosphate in the intracellular. hydrogen-carbonate:L-glutamine amido-ligase (ADP-forming, carbamate-phosphorylating) (EC 6.3.5.5), encoded by carA or carB or MetaCyc_GJVV_2651_MONOMER or MetaCyc_GJVV_2652_MONOMER.
- H(+) + N-carbamoyl-L-aspartate(2-) + phosphate <-> carbamoyl phosphate(2-) + L-aspartate(1-) in the intracellular. carbamoyl-phosphate:L-aspartate carbamoyltransferase (EC 2.1.3.2), encoded by ACIAD_RS05845 or MetaCyc_GJVV_1202_MONOMER or MetaCyc_GJVV_1201_MONOMER.
- H(+) + H(+) + UDP + phosphate <-> UTP (3-) + H2O in the intracellular. UTP phosphohydrolase (EC 3.1.3.31, 3.1.3.8, 3.6.1.15, 3.6.1.28, 3.6.1.3, 3.6.1.39, 3.6.1.5, 3.6.1.6, 3.6.1.9, 3.6.3.44, 3.6.4.1, 3.6.4.12, 3.6.4.13, 3.6.4.2, 3.6.4.8, 3.6.4.9), encoded by MetaCyc_GJVV_1982_MONOMER.
- UDP + H2O <-> H(+) + UMP(2-) + phosphate in the intracellular. UDP phosphohydrolase (EC 3.1.3.31, 3.6.1.15, 3.6.1.22, 3.6.1.42, 3.6.1.5, 3.6.1.6, 3.6.1.9, 3.6.4.9), no gene assigned.
- orotate + succinate(2-) <-> (S)-dihydroorotate + fumarate(2-) in the intracellular. (S)-dihydroorotate:fumarate oxidoreductase (EC 1.3.98.1), encoded by ACIAD_RS06070 or MetaCyc_GJVV_1248_MONOMER.
- H2O + (S)-dihydroorotate <-> H(+) + N-carbamoyl-L-aspartate(2-) in the intracellular. (S)-dihydroorotate amidohydrolase (EC 3.5.2.3), encoded by pyrC or ACIAD_RS05850 or ACIAD_RS06555 or MetaCyc_GJVV_1086_MONOMER or MetaCyc_GJVV_1348_MONOMER.
- orotate + a quinol <-> a quinone + (S)-dihydroorotate in the intracellular. (S)-dihydroorotate:quinone oxidoreductase (EC 1.3.5.2), encoded by ACIAD_RS06070.
- H(+) + NADH(2-) + orotate <-> (S)-dihydroorotate + NAD(+) in the intracellular. (S)-dihydroorotate:NAD+ oxidoreductase (EC 1.3.1.14, 1.3.3.2, 1.3.99.11), encoded by ACIAD_RS06070.
- H2O + CMP <-> cytidine + phosphate in the intracellular. Cytidine-5'-monophosphate phosphohydrolase (EC 3.1.3.1, 3.1.3.2, 3.1.3.5), encoded by ACIAD_RS00065 or surE.
- H(+) + CMP + ADP <-> ATP + cytidine in the intracellular. ATP:cytidine 5'-phosphotransferase (EC 2.7.1.-, 2.7.1.48, 2.7.1.76), no gene assigned.
- H2O + (Z)-3-ureidoacrylate peracid <-> H(+) + (Z)-3-aminoperacrylic acid + carbamate in the intracellular. (Z)-3-ureidoacrylate-peracid amidohydrolase (EC 3.5.1.-, 3.5.1.110), encoded by rutB.
- (Z)-3-aminoperacrylic acid <-> (Z)-3-aminoacrylate in the intracellular. R09982, encoded by rutC.
- H2O + (Z)-3-ureidoacrylate <-> H(+) + (Z)-3-aminoacrylate + carbamate in the intracellular. Ureidoacrylate amidohydrolase (EC 3.5.1.110), encoded by rutB.
- H(+) + pseudouridine 5'-phosphate(2-) + ADP <-> ATP + pseudouridine in the intracellular. ATP:pseudouridine 5'-phosphotransferase (EC 2.7.1.83), no gene assigned.
- thioredoxin + UDP <-> thioredoxin disulfide + H2O + dUDP in the intracellular. 2'-Deoxyuridine 5'-diphosphate:oxidized-thioredoxin 2'-oxidoreductase (EC 1.17.4.1), encoded by ACIAD_RS03315 or ACIAD_RS03320 or MetaCyc_GJVV_677_MONOMER or MetaCyc_GJVV_678_MONOMER.
- H(+) + thioredoxin disulfide + NADPH <-> thioredoxin + NADP(+) in the intracellular. NADPH:oxidized-thioredoxin oxidoreductase (EC 1.6.4.5, 1.8.1.9), encoded by trxB or MetaCyc_GJVV_839_MONOMER.
- thioredoxin + CDP <-> thioredoxin disulfide + H2O + dCDP in the intracellular. 2'-Deoxycytidine diphosphate:oxidized-thioredoxin 2'-oxidoreductase (EC 1.17.4.1), encoded by ACIAD_RS03315 or ACIAD_RS03320.
- dCDP + ADP <-> dCMP(2-) + ATP in the intracellular. ATP:dCMP phosphotransferase (EC 2.7.4.14, 2.7.4.25, 2.7.4.-), encoded by cmk or MetaCyc_GJVV_2201_MONOMER.
- H2O + dCMP(2-) <-> 2'-deoxycytidine + phosphate in the intracellular. 2'-Deoxycytidine 5'-monophosphate phosphohydrolase (EC 3.1.3.-, 3.1.3.5), encoded by ACIAD_RS00065 or surE.
- H2O + dCDP <-> H(+) + dCMP(2-) + phosphate in the intracellular. dCDP nucleotidohydrolase (EC 3.6.1.12, 3.6.1.15, 3.6.1.19, 3.6.1.6, 3.6.1.9), encoded by cmk.
- H(+) + CDP + ATP <-> CTP(3-) + ADP in the intracellular. ATP:CDP phosphotransferase (EC 2.7.4.3, 2.7.4.6), encoded by ndk or MetaCyc_GJVV_518_MONOMER.
- H2O + CTP(3-) <-> H(+) + CDP + phosphate in the intracellular. CTP phosphohydrolase (EC 3.1.3.2, 3.1.3.8, 3.1.4.16, 3.1.4.37, 3.6.1.15, 3.6.1.28, 3.6.1.3, 3.6.1.5, 3.6.1.6, 3.6.1.9, 3.6.3.44, 3.6.4.1, 3.6.4.12, 3.6.4.13, 3.6.4.2, 3.6.4.8, 3.6.4.9), encoded by MetaCyc_GJVV_1982_MONOMER.
- CDP + ADP <-> ATP + CMP in the intracellular. ATP:CMP phosphotransferase (EC 2.7.4.14, 2.7.4.25, 2.7.4.3), encoded by cmk or MetaCyc_GJVV_2201_MONOMER.
- H2O + CDP <-> H(+) + CMP + phosphate in the intracellular. CDP phosphohydrolase (EC 3.1.3.2, 3.1.3.31, 3.1.4.16, 3.1.4.37, 3.6.1.15, 3.6.1.5, 3.6.1.6, 3.6.1.9, 3.6.4.9), no gene assigned.